# Amino acid metabolism > degradation > cysteine > sulfur dioxygenase

Organism: Triticum aestivum
Source: MapMan bin assignment (PLAZA 5.0)

Genes assigned to this bin (3):
- LOC123061718 (persulfide dioxygenase ETHE1 homolog, mitochondrial)
- LOC123078759 (persulfide dioxygenase ETHE1 homolog, mitochondrial)
- LOC123070308 (persulfide dioxygenase ETHE1 homolog, mitochondrial)

Identifier: 4.2.6.2
Parent bin: Amino acid metabolism > degradation > cysteine
